# Amino acid metabolism > biosynthesis > aspartate family > aspartate-derived amino acids > methionine > salvage pathway > trifunctional methylthioribulose-1-phosphate dehydratase/enolase/phosphatase (DEP)

Organism: Actinidia chinensis
Source: MapMan bin assignment (PLAZA 5.0)

Genes assigned to this bin (6):
Actinidia09690, Actinidia11087, Actinidia11088, Actinidia13022, Actinidia18769, Actinidia35245

Identifier: 4.1.2.2.6.4.4
Parent bin: Amino acid metabolism > biosynthesis > aspartate family > aspartate-derived amino acids > methionine > salvage pathway
